RNA processing > organelle machinery > RNA homeostasis > plastidial mRNA stabilisation > stability factor (HCF152)
Solanum lycopersicum, MapMan bin assignment (MapMan store resource 539)

Identifier: 16.6.3.3.6
Parent bin: RNA processing > organelle machinery > RNA homeostasis > plastidial mRNA stabilisation

Genes assigned to this bin (1):
- Solyc09g007320
